# beta-Alanine metabolism - Cyprinus carpio (common carp)
KEGG pathway ccar00410
Organism: Cyprinus carpio (common carp) (Eukaryotes > Animals > Fishes > Cypriniformes)
Genes are placed on KEGG's reference pathway by orthology. The organism may not use every step.
Class: Metabolism > Metabolism of other amino acids

[Pyrimidine degradation, uracil => beta-alanine, thymine => 3-aminoisobutanoate (module M00046, complete in this genome)]
Step 1: Uracil <=> 5,6-Dihydrouracil. 5,6-Dihydrouracil + NADP+ <=> Uracil + NADPH + H+ (R00978, EC 1.3.1.2). Catalysed by dihydropyrimidine dehydrogenase (NADP+): 109078535, dpydb (109083751).
Step 2: 5,6-Dihydrouracil <=> 3-Ureidopropionate. 5,6-Dihydrouracil + H2O <=> 3-Ureidopropionate (R02269, EC 3.5.2.2). Catalysed by dihydropyrimidinase: 109053453, dpys (109086507).
Step 3: 3-Ureidopropionate <=> beta-Alanine. 3-Ureidopropionate + H2O <=> beta-Alanine + CO2 + Ammonia (R00905, EC 3.5.1.6). Catalysed by beta-ureidopropionase: upb1 (109108749).
Step 4: New starting compound: Thymine => (R)-5,6-Dihydrothymine. (R)-5,6-Dihydrothymine + NADP+ <=> Thymine + NADPH + H+ (R01415, EC 1.3.1.2). Catalysed by dihydropyrimidine dehydrogenase (NADP+): 109078535, dpydb.
Step 5: (R)-5,6-Dihydrothymine => (R)-3-Ureidoisobutyrate. (R)-5,6-Dihydrothymine + H2O <=> (R)-3-Ureidoisobutyrate (R03055, EC 3.5.2.2). Catalysed by dihydropyrimidinase: 109053453, dpys.
Step 6: (R)-3-Ureidoisobutyrate => (R)-3-Amino-2-methylpropanoate. (R)-3-Ureidoisobutyrate + H2O <=> (R)-3-Amino-2-methylpropanoate + CO2 + Ammonia (R04666, EC 3.5.1.6). Catalysed by beta-ureidopropionase: upb1.

[Malonate semialdehyde pathway, propanoyl-CoA => acetyl-CoA (module M00013, partly present)]
Step 1: Propanoyl-CoA <=> Propenoyl-CoA. Electron-transferring flavoprotein + Propanoyl-CoA <=> Reduced electron-transferring flavoprotein + Propenoyl-CoA (R04432, EC 1.3.8.1). Catalysed by butyryl-CoA dehydrogenase: acads (109098180), 122146482. Alternatively: Propanoyl-CoA + Oxygen <=> Propenoyl-CoA + Hydrogen peroxide (R12356, EC 1.3.3.6). Catalysed by acyl-CoA oxidase: acox3 (109067717), acox1 (109073412).
Step 2: Propenoyl-CoA <=> 3-Hydroxypropionyl-CoA. 3-Hydroxypropionyl-CoA <=> Propenoyl-CoA + H2O (R03045, EC 4.2.1.17). Catalysed by enoyl-CoA hydratase: echs1 (109100825), 122147223; enoyl-CoA hydratase / 3-hydroxyacyl-CoA dehydrogenase / 3,2-trans-enoyl-CoA isomerase: ehhadh (109051520); enoyl-CoA hydratase / long-chain 3-hydroxyacyl-CoA dehydrogenase: 109061322, 109061329, 109080567, 109113061, hadhaa (109113066).
Step 3: 3-Hydroxypropionyl-CoA <=> 3-Hydroxypropanoate. 3-Hydroxypropanoate + CoA <=> 3-Hydroxypropionyl-CoA + H2O (R03158, EC 3.1.2.4). Catalysed by 3-hydroxyisobutyryl-CoA hydrolase: hibch (109091641), 122134165.
Step 4: 3-Hydroxypropanoate <=> 3-Oxopropanoate. Reaction R01608. No gene is listed for this step.
Step 5: 3-Oxopropanoate => Acetyl-CoA. 3-Oxopropanoate + CoA + NAD+ <=> Acetyl-CoA + CO2 + NADH + H+ (R00705, EC 1.2.1.18, 1.2.1.27). Catalysed by malonate-semialdehyde dehydrogenase (acetylating) / methylmalonate-semialdehyde dehydrogenase: 109089249, aldh6a1 (109089253), 109108510. Alternatively: 3-Oxopropanoate + CoA + NADP+ <=> Acetyl-CoA + CO2 + NADPH + H+ (R00706, EC 1.2.1.18). Catalysed by malonate-semialdehyde dehydrogenase (acetylating) / methylmalonate-semialdehyde dehydrogenase: 109089249, aldh6a1, 109108510.

[Further reactions]
beta-Alanine <=> 3-Oxopropanoate. beta-Alanine + 2-Oxoglutarate <=> 3-Oxopropanoate + L-Glutamate (R00908, EC 2.6.1.19). Catalysed by 4-aminobutyrate aminotransferase / (S)-3-amino-2-methylpropionate transaminase: abat (109058223), 109058381.
Carnosine => beta-Alanine + L-Histidine. Carnosine + H2O <=> beta-Alanine + L-Histidine (R01166, EC 3.4.13.18). Catalysed by cytosolic nonspecific dipeptidase: 109057850, cndp2 (109066328).
L-Aspartate => beta-Alanine. L-Aspartate <=> beta-Alanine + CO2 (R00489, EC 4.1.1.11, 4.1.1.15). Catalysed by glutamate decarboxylase: 109048922, gad2 (109049605), gad1a (109054551), 109063962, gad1b (109066144), 109085111, 109094980; sulfinoalanine decarboxylase / aspartate 1-decarboxylase: csad (109046955), csad (109081366).
Malonyl-CoA => Acetyl-CoA. Malonyl-CoA <=> Acetyl-CoA + CO2 (R00233, EC 4.1.1.9). Catalysed by malonyl-CoA decarboxylase: mlycd (109110459).
Spermine => Spermidine + 3-Aminopropanal. Spermine + Oxygen + H2O <=> Spermidine + 3-Aminopropanal + Hydrogen peroxide (R09076, EC 1.5.3.16). Catalysed by spermine oxidase: paox1 (109059068), 109061636, 109077911.
3-Aminopropanal => beta-Alanine. 3-Aminopropanal + NAD+ + H2O <=> beta-Alanine + NADH + H+ (R00904, EC 1.2.1.3, 1.2.1.5). Catalysed by aldehyde dehydrogenase (NAD+): aldh16a1 (109054904), 109054941, 109061803, 109074157, 109083225, 109083231, aldh3a1 (109103352), aldh3a2a (109103623); aldehyde dehydrogenase (NAD(P)+): aldh3b1 (122136505); aldehyde dehydrogenase family 9 member A1: aldh9a1a.1 (109061928), aldh9a1b (109093818); aldehyde dehydrogenase family 7 member A1: aldh7a1 (109097311).
4-Aminobutyraldehyde => 4-Aminobutanoate. 4-Aminobutyraldehyde + NAD+ + H2O <=> 4-Aminobutanoate + NADH + H+ (R02549, EC 1.2.1.3). Catalysed by aldehyde dehydrogenase (NAD+): aldh16a1, 109054941, 109061803, 109074157, 109083225, 109083231, aldh3a1, aldh3a2a; aldehyde dehydrogenase family 9 member A1: aldh9a1a.1, aldh9a1b; aldehyde dehydrogenase family 7 member A1: aldh7a1.
1,3-Diaminopropane => 3-Aminopropanal. 1,3-Diaminopropane + Oxygen + H2O <=> 3-Aminopropanal + Ammonia + Hydrogen peroxide (R03139, EC 1.4.3.21). Catalysed by primary-amine oxidase: 109062037, 109062074, 109083475.

[Modules complete in this genome]
Pyrimidine degradation, uracil => beta-alanine, thymine => 3-aminoisobutanoate (M00046)
